Tetrahydrofolate biosynthesis in Pelagomonas calceolata

Class: Cofactor biosynthesis. Proteins placed by automatic annotation (unreviewed entries).

Sub-pathway: 4-aminobenzoate from chorismate
Step 1 of 2: aminodeoxychorismate synthase (EC 2.6.1.85). Genes: PECAL_6P14200 (A0A8J2T0F6), PECAL_4P01960 (A0A8J2WYU4)
  chorismate + L-glutamine = 4-amino-4-deoxychorismate + L-glutamate [RHEA:11672]

Sub-pathway: 7,8-dihydrofolate from 2-amino-4-hydroxy-6-hydroxymethyl-7,8-dihydropteridine diphosphate and 4-aminobenzoate
Step 1 of 2: dihydropteroate synthase (EC 2.5.1.15); 2-amino-4-hydroxy-6-hydroxymethyldihydropteridine diphosphokinase (EC 2.7.6.3). Genes: PECAL_5P18790 (A0A8J2X655)
  (7,8-dihydropterin-6-yl)methyl diphosphate + 4-aminobenzoate = 7,8-dihydropteroate + diphosphate [RHEA:19949]
  6-hydroxymethyl-7,8-dihydropterin + ATP = (7,8-dihydropterin-6-yl)methyl diphosphate + AMP + H(+) [RHEA:11412]

Sub-pathway: 5,6,7,8-tetrahydrofolate from 7,8-dihydrofolate
Step 1 of 1: dihydrofolate reductase (EC 1.5.1.3); thymidylate synthase (EC 2.1.1.45). Genes: PECAL_5P23890 (A0A8J2SV63)
  (6S)-5,6,7,8-tetrahydrofolate + NADP(+) = 7,8-dihydrofolate + NADPH + H(+) [RHEA:15009]
  dUMP + (6R)-5,10-methylene-5,6,7,8-tetrahydrofolate = 7,8-dihydrofolate + dTMP [RHEA:12104]
